Ribosome 50S subunit in Ignicoccus hospitalis KIN4I

Genome GCF_000017945.1 (Crenarchaeota); 18 of 33 orthologous groups present.

- RplA, Ribosomal protein L1 (COG0081): IGNI_RS06075 (WP_052570559.1, 215 aa)
- RplB, Ribosomal protein L2 (COG0090): IGNI_RS06955 (WP_012123486.1, 251 aa)
- RplC, Ribosomal protein L3 (COG0087): IGNI_RS04955 (WP_012123108.1, 358 aa)
- RplD, Ribosomal protein L4 (COG0088): IGNI_RS04960 (WP_012123109.1, 271 aa)
- RplE, Ribosomal protein L5 (COG0094): IGNI_RS07330 (WP_052570585.1, 196 aa)
- RplF, Ribosomal protein L6P/L9E (COG0097): IGNI_RS06585 (WP_012123420.1, 186 aa)
- RplJ, Ribosomal protein L10 (COG0244): IGNI_RS06080 (WP_012123323.1, 346 aa)
- RplK, Ribosomal protein L11 (COG0080): IGNI_RS06070 (WP_012123321.1, 169 aa)
- RplM, Ribosomal protein L13 (COG0102): IGNI_RS00970 (WP_011998221.1, 148 aa)
- RplN, Ribosomal protein L14 (COG0093): IGNI_RS07315 (WP_012123548.1, 137 aa)
- RplO, Ribosomal protein L15 (COG0200): IGNI_RS06555 (WP_012123414.1, 148 aa)
- RplP, Ribosomal protein L16/L10AE (COG0197): IGNI_RS05140 (WP_012123142.1, 173 aa)
- RplR, Ribosomal protein L18 (COG0256): IGNI_RS06570 (WP_012123417.1, 204 aa)
- RplV, Ribosomal protein L22 (COG0091): IGNI_RS03065 (WP_011998623.1, 159 aa)
- RplW, Ribosomal protein L23 (COG0089): IGNI_RS04965 (WP_012123110.1, 87 aa)
- RplX, Ribosomal protein L24 (COG0198): IGNI_RS07320 (WP_012123549.1, 125 aa)
- RpmC, Ribosomal protein L29 (COG0255): IGNI_RS03075 (WP_052570480.1, 69 aa)
- RpmD, Ribosomal protein L30/L7E (COG1841): IGNI_RS06560 (WP_012123415.1, 159 aa)
Not found in this genome: RplI (COG0359), RplL (COG0222), RplQ (COG0203), RplS (COG0335), RplT (COG0292), RplU (COG0261), RplY (COG1825), RpmA (COG0211), RpmB (COG0227), RpmE (COG0254), RpmF (COG0333), RpmG (COG0267), RpmH (COG0230), RpmI (COG0291), RpmJ (COG0257)
